Tetrahydrofolate interconversion in Nocardioides marmoriginsengisoli

Class: One-carbon metabolism. Proteins placed by automatic annotation (unreviewed entries).

Member: glycine hydroxymethyltransferase (EC 2.1.2.1). Genes: glyA (EFK50_06450, A0A3N0CL45)
  (6R)-5,10-methylene-5,6,7,8-tetrahydrofolate + glycine + H2O = (6S)-5,6,7,8-tetrahydrofolate + L-serine [RHEA:15481]
Member: methylenetetrahydrofolate reductase (NADH) (EC 1.5.1.54); methylenetetrahydrofolate reductase [NAD(P)H] (EC 1.5.1.20). Genes: metF (EFK50_03325, A0A3N0CNX1)
  (6S)-5-methyl-5,6,7,8-tetrahydrofolate + NAD(+) = (6R)-5,10-methylene-5,6,7,8-tetrahydrofolate + NADH + H(+) [RHEA:19821]
Member: methylenetetrahydrofolate dehydrogenase (NADP(+)) (EC 1.5.1.5); methenyltetrahydrofolate cyclohydrolase (EC 3.5.4.9). Genes: folD (EFK50_05105, A0A3N0CPE7)
  (6R)-5,10-methylene-5,6,7,8-tetrahydrofolate + NADP(+) = (6R)-5,10-methenyltetrahydrofolate + NADPH [RHEA:22812]
  (6R)-5,10-methenyltetrahydrofolate + H2O = (6R)-10-formyltetrahydrofolate + H(+) [RHEA:23700]
Member: methenyltetrahydrofolate cyclohydrolase (EC 3.5.4.9); methylenetetrahydrofolate dehydrogenase (NADP(+)) (EC 1.5.1.5). Genes: folD (EFK50_21170, A0A3N0CC27)
  (6R)-5,10-methenyltetrahydrofolate + H2O = (6R)-10-formyltetrahydrofolate + H(+) [RHEA:23700]
  (6R)-5,10-methylene-5,6,7,8-tetrahydrofolate + NADP(+) = (6R)-5,10-methenyltetrahydrofolate + NADPH [RHEA:22812]
Other members. Genes: EFK50_07350 (A0A3N0CLI7)
